Gut microbiome atlas model msp_0718: D-Glutamine and D-glutamate metabolism
Organism: unclassified Rhodospirillales (metagenomic species pangenome msp_0718)
3 reactions.
The model file names no subsystems; reactions are grouped by the subsystem or pathway that their identifiers have in BiGG, VMH, KEGG or MetaCyc, so a group may be only a fragment of its pathway.

1. L-Glutamate racemase, EC 5.1.1.3
   L-Glutamate ⇌ D-Glutamate  (cytosol)

2. UDP-N-acetylmuramoyl-L-alanine:D-glutamate ligase(ADP-forming), EC 6.3.2.9
   ATP + D-Glutamate + UDP-N-acetylmuramoyl-L-alanine → ADP + Phosphate + H+ + UDP-N-acetylmuramoyl-L-alanyl-D-glutamate  (cytosol)

3. UDP-N-acetylmuramate:L-alanine ligase (ADP-forming), EC 6.3.2.8
   ATP + L-Alanine + UDP-MurNAc → ADP + Phosphate + H+ + UDP-N-acetylmuramoyl-L-alanine  (cytosol)